Organism: Danio rerio

Inferred computationally, by protein orthology, from the curated human pathway; names of forms and residue numbers follow that pathway's proteins.

Steps in order:

Reaction 1: Oxidative damage to the AP site
Equation: APEX1:SSB(AP->5'-dRP)-dsDNA => APEX1:SSB(5'-ddRP)-dsDNA
Takes place in: nucleoplasm
Where:
  APEX1:SSB(AP->5'-dRP)-dsDNA = complex of Ghost homologue of SSB(AP->5'-dRP)-dsDNA, APEX1
  APEX1:SSB(5'-ddRP)-dsDNA = complex of Ghost homologue of SSB(5'-ddRP)-dsDNA, APEX1
Evidence (PubMed): 7915006, 9214649
Follows, from another pathway: APEX1 mediates endonucleolytic cleavage at the 5' side of the AP site
Next: step 2

Reaction 2: Recruitment of POLB to oxidatively damaged AP site
Equation: POLB + APEX1:SSB(5'-ddRP)-dsDNA => POLB:APEX1:SSB(5'ddRP)-dsDNA
Takes place in: nucleoplasm
Where:
  POLB:APEX1:SSB(5'ddRP)-dsDNA = complex of POLB, APEX1:SSB(5'-ddRP)-dsDNA
Evidence (PubMed): 7915006, 9207062, 9214649
Next: step 3

Reaction 3: POLB incorporates the first 3' dNMP and displaces 5'ddRP at SSB site
Equation: dNTP + POLB:APEX1:SSB(5'ddRP)-dsDNA => PPi + POLB:APEX1:SSB(3'dNMP-displaced 5'ddRP)-dsDNA
Takes place in: nucleoplasm
Catalyst: POLB:APEX1:SSB(5'ddRP)-dsDNA, DNA-directed DNA polymerase activity (EC 2.7.7.7)
Where:
  dNTP = 2'-deoxyribonucleoside triphosphate
  POLB:APEX1:SSB(3'dNMP-displaced 5'ddRP)-dsDNA = complex of POLB, Ghost homologue of SSB(3'dNMP-displaced 5'ddRP)-dsDNA, APEX1
Evidence (PubMed): 11250913
Next: PCNA-Dependent Long Patch Base Excision Repair
Leads on, in another pathway, to: PCNA:POLD,POLE:RPA:RFC and FEN1 bind APEX1; PARP1,PARP2 dimers and FEN1 bind POLB and displace APEX1 from damaged AP site

Participating genes (sub-pathways included) (22): adprs, apex1, fen1, lig1, parga, parp1, pcna, polb, pold1, pold2, pold4, pole, pole2, pole3, pole4, rfc1, rfc3, rfc4, rfc5, rpa1, rpa2, rpa3

Pathway: Resolution of AP sites via the multiple-nucleotide patch replacement pathway
Reactome R-DRE-110373; GO: base-excision repair, gap-filling (GO:0006287)

Parent pathway: Resolution of Abasic Sites (AP sites)
Child pathways:
- PCNA-Dependent Long Patch Base Excision Repair
- POLB-Dependent Long Patch Base Excision Repair

Evidence (PubMed): 10460157, 10583946, 11440997, 9214649, 11601988, 10559261